Protein translocation > nucleus > nucleocytoplasmic transport > cargo receptor activities > import karyopherin (SAD2/EMA1)
Secale cereale, MapMan bin assignment (PLAZA 5.0)

Identifier: 23.5.1.2.8
Parent bin: Protein translocation > nucleus > nucleocytoplasmic transport > cargo receptor activities

Genes assigned to this bin (1):
- GWHGASIY008488
